5-phospho-alpha-D-ribose 1-diphosphate biosynthesis in Coprobacillus cateniformis

Class: Metabolic intermediate biosynthesis. Proteins placed by automatic annotation (unreviewed entries).

Sub-pathway: 5-phospho-alpha-D-ribose 1-diphosphate from D-ribose 5-phosphate (route I)
Step 1 of 1: ribose-phosphate diphosphokinase (EC 2.7.6.1). Genes: prs (HMPREF9488_01839, E7GAP9)
  D-ribose 5-phosphate + ATP = 5-phospho-alpha-D-ribose 1-diphosphate + AMP + H(+) [RHEA:15609]

Not placed at a step:
Member: phosphopentomutase (EC 5.4.2.7). Genes: deoB (HMPREF9488_02588, E7GCU6)
  2-deoxy-alpha-D-ribose 1-phosphate = 2-deoxy-D-ribose 5-phosphate [RHEA:27658]
  alpha-D-ribose 1-phosphate = D-ribose 5-phosphate [RHEA:18793]
